EMBL GEMs Rhizobium oryziradicis N19: TCA cycle
Organism: Rhizobium oryziradicis N19
3 reactions and 5 genes.
The model file names no subsystems; reactions are grouped by the subsystem or pathway that their identifiers have in BiGG, VMH, KEGG or MetaCyc, so a group may be only a fragment of its pathway.

- ATP + Bicarbonate + Pyruvate → ADP + H+ + Oxaloacetate + Phosphate in the cytosol. Pyruvate carboxylase (EC 6.4.1.1), encoded by WP_075641221.1 or WP_075641610.1.
- NAD+ + Dihydrolipoamide → H+ + NADH + Lipoamide in the cytosol. Pyruvate dehydrogenase (dihydrolipoamide dehydrogenase) reversible (EC 1.8.1.4), encoded by WP_075640912.1 or WP_075641494.1.
- 2-Oxoglutarate + H+ + Lipoamide ⇌ CO2 + S Succinyldihydrolipoamide in the cytosol. Oxoglutarate dehydrogenase (lipoamide) (EC 1.2.4.2), encoded by WP_075641491.1.

Genes: WP_075641491.1, WP_075641221.1, WP_075641610.1, WP_075640912.1, WP_075641494.1